Human cytomegalovirus infection - Macaca fascicularis (crab-eating macaque)
KEGG pathway mcf05163
Organism: Macaca fascicularis (crab-eating macaque) (Eukaryotes > Animals > Mammals > Primates)
Derived from the reference map by orthology, which does not show that the pathway is active here.
Class: Human Diseases > Infectious disease: viral

Human cytomegalovirus (HCMV) is an enveloped, double-stranded DNA virus that is a member of beta-herpesvirus family. HCMV is best known for causing significant morbidity and mortality in immunocompromised populations. As with other herpesviruses, HCMV gB and gH/gL envelope glycoproteins are essential for virus entry. HCMV gB could activate the PDGFRA, and induce activation of the oncogenic PI3-K/AKT pathway. Though it is unlikely that HCMV by itself can act as an oncogenic factor, HCMV may have an oncomodulatory role, to catalyze an oncogenic process that has already been initiated. US28, one of the four HCMV-encoded vGPCRs (US27, US28, UL33 and UL78), also has a specific role in the oncomodulatory properties. In addition, HCMV has developed numerous mechanisms for manipulating the host immune system. The virally encoded US2, US3, US6 and US11 gene products all interfere with major histocompatibility complex (MHC) class I antigen presentation. HCMV encodes several immediate early (IE) antiapoptotic proteins (IE1, IE2, vMIA and vICA). These proteins might avoid immune clearance of infected tumor cells by cytotoxic lymphocytes and NK cells.

## Interactions and regulation (reference wiring, genes placed by orthology)
  PDGFRA activates PIK3CA group (PIK3CA, PIK3CB, PIK3CD, PIK3R1, PIK3R2, PIK3R3) and GRB2.
  GRB2 activates SOS1/SOS2.
  SOS1/SOS2 activates HRAS/KRAS/NRAS.
  HRAS/KRAS/NRAS activates RAF1.
  RAF1 activates MAP2K1/MAP2K2 by phosphorylation.
  MAP2K1/MAP2K2 activates MAPK3/MAPK1 by phosphorylation.
  MAPK3/MAPK1 activates ELK1/102131144 [ELK1]/102137357 [ELK1] and SP1.
  PIK3CA group activates Phosphatidylinositol-3,4,5-trisphosphate.
  Phosphatidylinositol-3,4,5-trisphosphate activates AKT2/AKT1/AKT3.
  AKT2/AKT1/AKT3 activates IKBKG group (IKBKG, CHUK, IKBKB, 135964355 [IKBKG]) by phosphorylation.
  AKT2/AKT1/AKT3 inhibits the complex of TSC2 + TSC1.
  The complex of TSC2 + TSC1 inhibits RHEB.
  RHEB activates MTOR.
  MTOR inhibits EIF4EBP1 by phosphorylation.
  MTOR activates RPS6KB1/RPS6KB2 by phosphorylation.
  IKBKG group indirectly activates NFKB1/RELA.
  EGFR activates GRB2.
  EGFR indirectly activates PIK3CA group.
  TNF activates TNFRSF1A.
  TNFRSF1A activates the complex of RIPK1 + TRADD + TRAF5 + TRAF2.
  The complex of RIPK1 + TRADD + TRAF5 + TRAF2 activates IKBKG group.
  IKBKG group phosphorylates NFKBIA.
  NFKBIA dissociates from NFKB1/RELA.
  NFKB1/RELA induces expression of CCL2, CCL5, CXCL8 and IL6.
  The complex of ITGAV + ITGB3 activates SRC.
  SRC activates RAC1 group (RAC1, RAC2, RAC3, 102134837 [RAC1]).
  RAC1 group inhibits RHOA.
  CGAS activates Cyclic GMP-AMP.
  Cyclic GMP-AMP activates STING1.
  STING1 activates TBK1.
  TBK1 activates IRF3 by phosphorylation.
  IRF3 induces expression of IFNA8 group (IFNA8, IFNA2, IFNA6, 102115289 [IFNA], 102140303 [IFNA], 102141352 [IFNA], 102141744 [IFNA], 102144479 [IFNA], 102144833 [IFNA], 102145208 [IFNA], 102145962 [IFNA], 102146344 [IFNA], 102146717 [IFNA], 102147079 [IFNA], 123569038 [IFNA], 135967426 [IFNA]) and IFNB1.
  IL1B activates IL1R1.
  IL1R1 indirectly activates IKBKG group.
  GNB1 group (GNB1, GNB2, GNB3, GNB4, GNB5, GNG2, GNG3, GNG4, GNG5, GNG7, GNG8, GNG10, GNG11, GNG12, GNG13, GNGT1, GNGT2, 102141053 [GNG5], 123568653 [GNG5], 123572350 [GNG5], 102125944 [GNG10]) activates PIK3CA group.
  AKT2/AKT1/AKT3 activates IKBKG group by phosphorylation.
  GNAQ/GNA11 activates PLCB4 group (PLCB4, PLCB3, PLCB2, PLCB1).
  PLCB4 group activates D-myo-Inositol 1,4,5-trisphosphate and Diacylglycerol.
  D-myo-Inositol 1,4,5-trisphosphate activates ITPR1/ITPR2/ITPR3.
  Calcium cation activates CALM2 group (CALM2, CALM3, CALML3, CALML6, CALML4, CALM1, CALML5, 102144138 [CALM], 135970143 [CALM]).
  CALM2 group binds PPP3CB group (PPP3CB, PPP3CC, PPP3CA, PPP3R2, PPP3R1).
  PPP3CB group activates NFATC1 group (NFATC1, NFATC2, NFATC3, NFATC4) by dephosphorylation.
  NFATC1 group induces expression of CXCL8 and PTGS2.
  PTGS2 indirectly activates Prostaglandin E2.
  Prostaglandin E2 activates PTGER1 group (PTGER1, PTGER2, PTGER3, PTGER4).
  PTGER1 group activates GNAS/107126444 [GNAS], GNAI2 group (GNAI2, GNAI3, GNAI1, GNAO1) and GNB1 group.
  PIK3CA group indirectly activates AKT2/AKT1/AKT3.
  AKT2/AKT1/AKT3 inhibits GSK3B.
  GSK3B inhibits CTNNB1.
  CTNNB1 induces expression of CCND1 and MYC.
  GNAI2 group inhibits ADCY1 group (ADCY1, ADCY2, ADCY3, ADCY4, ADCY5, ADCY6, ADCY7, ADCY8, ADCY9).
  ADCY1 group indirectly activates PRKACB/PRKACG/PRKACA.
  PRKACB/PRKACG/PRKACA indirectly activates CTNNB1.
  GNAS/107126444 [GNAS] activates ADCY1 group.
  GNA12/GNA13 activates ARHGEF1 group (ARHGEF1, ARHGEF11, ARHGEF12, AKAP13).
  ARHGEF1 group activates RHOA.
  RHOA activates ROCK1/ROCK2.
  ROCK1/ROCK2 activates CTNNB1.
  IL6 activates IL6R.
  IL6R activates JAK1.
  JAK1 activates STAT3.
  STAT3 induces expression of CCND1, PTGS2 and VEGFA.
  GNB1 group activates PLCB4 group.
  GNB1 group indirectly activates RHOA.
  RHOA indirectly activates MAP2K6.
  MAP2K6 activates MAPK12 group (MAPK12, MAPK13, MAPK14, MAPK11).
  MAPK12 group indirectly activates CREB1 group (CREB1, ATF2, ATF4, CREB3L4, CREB3L3, CREB3, CREB3L1, CREB3L2, CREB5, ATF6B).
  CXCL12 activates CXCR4.
  CXCR4 activates GNB1 group.
  PRKACB/PRKACG/PRKACA activates CREB1 group.
  Calcium cation activates PRKCA/PRKCB/PRKCG.
  PRKCA/PRKCB/PRKCG indirectly activates PTK2B.
  PTK2B activates the complex of PTK2 + CRK/CRKL + BCAR1 + PXN.
  IL10RA/IL10RB activates JAK1.
  The complex of TAP1/TAP2 + TAPBP binds the complex of PDIA3 + CALR.
  The complex of PDIA3 + CALR binds Mafa group (Mafa, MAFA-F, Mafa-B, Mafa-E, MAFA-B, 102116527 [MHC1], 102117143 [MHC1], 102140002 [MHC1], 102141835 [MHC1], 135964326 [MHC1], 135970329 [MHC1], 135970331 [MHC1], 135970333 [MHC1], 135970336 [MHC1], 135970341 [MHC1], 135970343 [MHC1], 135970345 [MHC1]).
  Mafa group binds B2M.
  CDKN2A inhibits MDM2.
  MDM2 inhibits TP53.
  TP53 induces expression of CDKN1A.
  CDKN1A inhibits the complex of CDK4/CDK6 + CCND1.
  The complex of CDK4/CDK6 + CCND1 phosphorylates RB1.
  RB1 dissociates from E2F1/E2F2/E2F3.
  CCL5 activates CCR1/CCR3/CCR5.
  CDKN2A inhibits the complex of CDK4/CDK6 + CCND1.
  TNFRSF1A binds TRADD.
  TRADD activates FADD.
  FADD activates CASP8.
  CASP8 activates BID and CASP3.
  BID activates BAX and BAK1.
  BAK1 activates CYCS group (CYCS, 102117102 [CYC], 102120841 [CYC], 102123704 [CYC], 102125088 [CYC], 102127614 [CYC], 102136392 [CYC], 102141866 [CYC], 107127908 [CYC], 107130218 [CYC]).
  CYCS group activates CASP9.
  CASP9 activates CASP3.
  BAX activates CYCS group.
  FASLG activates FAS.
  FAS activates FADD.

## Genes
  PIK3CA (102122725): phosphatidylinositol 4,5-bisphosphate 3-kinase catalytic subunit alpha isoform isoform X1 [K00922; EC 2.7.1.153]
  PIK3CB (102142026): phosphatidylinositol 4,5-bisphosphate 3-kinase catalytic subunit beta isoform [K00922; EC 2.7.1.153]
  PIK3CD (102143464): phosphatidylinositol 4,5-bisphosphate 3-kinase catalytic subunit delta isoform isoform X1 [K00922; EC 2.7.1.153]
  CDK4 (101925733): cyclin-dependent kinase 4 [K02089; EC 2.7.11.22]
  CDK6 (102140874): cyclin-dependent kinase 6 [K02091; EC 2.7.11.22]
  CTNNB1 (102146984): catenin beta-1 isoform X1 [K02105]
  BAX (102132255): apoptosis regulator BAX isoform X7 [K02159]
  CALM2 (101865168): calmodulin-2 isoform X2 [K02183]
  CALM3 (101866377): calmodulin-3 [K02183]
  CALML3 (102114795): calmodulin-like protein 3 [K02183]
  CALML6 (102119159): calmodulin-like protein 6 isoform X1 [K02183]
  CALML4 (102122343): LOW QUALITY PROTEIN: calmodulin-like protein 4 [K02183]
  CALM1 (102131162): calmodulin-1 [K02183]
  102144138: calmodulin-1 [K02183]
  CALML5 (102146976): calmodulin-like protein 5 [K02183]
  135970143: calmodulin [K02183]
  CASP3 (102144182): caspase-3 isoform X1 [K02187; EC 3.4.22.56]
  FADD (101866285): FAS-associated death domain protein [K02373]
  NFKB1 (102138273): nuclear factor NF-kappa-B p105 subunit isoform X3 [K02580]
  PIK3R1 (101866246): phosphatidylinositol 3-kinase regulatory subunit alpha isoform X2 [K02649]
  PIK3R2 (102124804): phosphatidylinositol 3-kinase regulatory subunit beta [K02649]
  PIK3R3 (102137291): phosphatidylinositol 3-kinase regulatory subunit gamma isoform X1 [K02649]
  PRKCA (102135875): protein kinase C alpha type isoform X2 [K02677; EC 2.7.11.13]
  HRAS (102118744): GTPase HRas [K02833]
  RIPK1 (101926590): receptor-interacting serine/threonine-protein kinase 1 isoform X1 [K02861; EC 2.7.11.1]
  GSK3B (102133756): glycogen synthase kinase-3 beta isoform X1 [K03083; EC 2.7.11.26]
  SOS1 (102135079): son of sevenless homolog 1 isoform X1 [K03099]
  SOS2 (102138313): son of sevenless homolog 2 isoform X1 [K03099]
  TNF (102139631): tumor necrosis factor [K03156]
  TNFRSF1A (102135285): tumor necrosis factor receptor superfamily member 1A [K03158]
  TRADD (102125087): tumor necrosis factor receptor type 1-associated DEATH domain protein isoform X2 [K03171]
  TRAF2 (101925175): TNF receptor-associated factor 2 isoform X4 [K03173; EC 2.3.2.27]
  CCR1 (102137577): C-C chemokine receptor type 1 [K04176]
  CCR3 (102138209): C-C chemokine receptor type 3 [K04178]
  CCR5 (102139456): C-C chemokine receptor type 5 [K04180]
  CXCR4 (102142487): C-X-C chemokine receptor type 4 [K04189]
  PTGER1 (102146759): prostaglandin E2 receptor EP1 subtype isoform X1 [K04258]
  PTGER2 (102121812): prostaglandin E2 receptor EP2 subtype isoform X1 [K04259]
  PTGER3 (102143455): prostaglandin E2 receptor EP3 subtype isoform X1 [K04260]
  PTGER4 (101865027): prostaglandin E2 receptor EP4 subtype isoform X1 [K04261]
  PRKACB (101926461): cAMP-dependent protein kinase catalytic subunit beta isoform X3 [K04345; EC 2.7.11.11]
  PRKACG (102117414): cAMP-dependent protein kinase catalytic subunit gamma [K04345; EC 2.7.11.11]
  PRKACA (102142443): cAMP-dependent protein kinase catalytic subunit alpha [K04345; EC 2.7.11.11]
  GNA12 (101867258): guanine nucleotide-binding protein subunit alpha-12 isoform X1 [K04346]
  GNG12 (102126944): guanine nucleotide-binding protein G(I)/G(S)/G(O) subunit gamma-12 [K04347]
  PPP3CB (101866070): serine/threonine-protein phosphatase 2B catalytic subunit beta isoform isoform X1 [K04348; EC 3.1.3.16]
  PPP3CC (101926738): serine/threonine-protein phosphatase 2B catalytic subunit gamma isoform isoform X1 [K04348; EC 3.1.3.16]
  PPP3CA (102134477): protein phosphatase 3 catalytic subunit alpha isoform X1 [K04348; EC 3.1.3.16]
  EGFR (102138724): epidermal growth factor receptor isoform X1 [K04361; EC 2.7.10.1]
  PDGFRA (102138392): platelet-derived growth factor receptor alpha [K04363; EC 2.7.10.1]
  GRB2 (102118276): growth factor receptor-bound protein 2 isoform X1 [K04364]
  RAF1 (102125312): RAF proto-oncogene serine/threonine-protein kinase isoform X1 [K04366; EC 2.7.11.1]
  MAP2K1 (102141214): dual specificity mitogen-activated protein kinase kinase 1 isoform X1 [K04368; EC 2.7.12.2]
  MAP2K2 (102140855): dual specificity mitogen-activated protein kinase kinase 2 isoform X1 [K04369; EC 2.7.12.2]
  MAPK3 (102116996): mitogen-activated protein kinase 3 isoform X1 [K04371; EC 2.7.11.24]
  MAPK1 (102145011): mitogen-activated protein kinase 1 [K04371; EC 2.7.11.24]
  ATF4 (102117938): cyclic AMP-dependent transcription factor ATF-4 [K04374]
  102131144: ETS domain-containing protein Elk-1-like [K04375]
  102137357: ETS domain-containing protein Elk-1-like [K04375]
  ELK1 (102146168): ETS domain-containing protein Elk-1 [K04375]
  MYC (102127966): myc proto-oncogene protein [K04377]
  IL1R1 (102146317): interleukin-1 receptor type 1 [K04386]
  FASLG (102139406): tumor necrosis factor ligand superfamily member 6 [K04389]
  FAS (135964343): tumor necrosis factor receptor superfamily member 6 isoform X1 [K04390]
  RAC1 (101866593): ras-related C3 botulinum toxin substrate 1 isoform X2 [K04392]
  102134837: ras-related C3 botulinum toxin substrate 1-like [K04392]
  CASP8 (101865354): caspase-8 isoform X3 [K04398; EC 3.4.22.61]
  CASP9 (102126830): caspase-9 isoform X1 [K04399; EC 3.4.22.62]
  MAP2K6 (101925060): dual specificity mitogen-activated protein kinase kinase 6 isoform X4 [K04433; EC 2.7.12.2]
  CRK (101865065): adapter molecule crk isoform X1 [K04438]
  CRKL (102122623): crk-like protein [K04438]
  MAPK12 (101867305): mitogen-activated protein kinase 12 isoform X1 [K04441; EC 2.7.11.24]
  MAPK13 (101867352): mitogen-activated protein kinase 13 isoform X2 [K04441; EC 2.7.11.24]
  MAPK14 (101926770): mitogen-activated protein kinase 14 isoform X3 [K04441; EC 2.7.11.24]
  MAPK11 (102134421): mitogen-activated protein kinase 11 isoform X1 [K04441; EC 2.7.11.24]
  NFATC1 (102133233): nuclear factor of activated T-cells, cytoplasmic 1 isoform X1 [K04446]
  ATF2 (101925838): cyclic AMP-dependent transcription factor ATF-2 isoform X1 [K04450]
  TP53 (102135998): cellular tumor antigen P53 [K04451]
  AKT2 (102132744): RAC-beta serine/threonine-protein kinase isoform X1 [K04456; EC 2.7.11.1]
  AKT1 (102142406): RAC-alpha serine/threonine-protein kinase [K04456; EC 2.7.11.1]
  AKT3 (102144461): RAC-gamma serine/threonine-protein kinase isoform X4 [K04456; EC 2.7.11.1]
  CHUK (102115964): inhibitor of nuclear factor kappa-B kinase subunit alpha isoform X1 [K04467; EC 2.7.11.10]
  CCND1 (102135329): G1/S-specific cyclin-D1 [K04503]
  RHOA (101865630): transforming protein RhoA [K04513]
  ROCK1 (102140851): rho-associated protein kinase 1 isoform X1 [K04514; EC 2.7.11.39]
  IL1B (102119749): interleukin-1 beta [K04519]
  GNAO1 (102131761): guanine nucleotide-binding protein G(o) subunit alpha isoform X1 [K04534]
  GNB1 (102120049): guanine nucleotide-binding protein G(I)/G(S)/G(T) subunit beta-1 [K04536]
  GNB2 (101867297): guanine nucleotide-binding protein G(I)/G(S)/G(T) subunit beta-2 [K04537]
  GNB4 (102125173): guanine nucleotide-binding protein subunit beta-4 isoform X1 [K04538]
  GNB5 (101866657): guanine nucleotide-binding protein subunit beta-5 isoform X2 [K04539]
  GNG3 (101925867): guanine nucleotide-binding protein G(I)/G(S)/G(O) subunit gamma-3 [K04540]
  GNG4 (102146209): guanine nucleotide-binding protein G(I)/G(S)/G(O) subunit gamma-4 [K04541]
  102141053: guanine nucleotide-binding protein G(I)/G(S)/G(O) subunit gamma-5 [K04542]
  GNG5 (102145967): guanine nucleotide-binding protein G(I)/G(S)/G(O) subunit gamma-5 [K04542]
  123568653: guanine nucleotide-binding protein G(I)/G(S)/G(O) subunit gamma-5-like [K04542]
  123572350: LOW QUALITY PROTEIN: guanine nucleotide-binding protein G(I)/G(S)/G(O) subunit gamma-5-like [K04542]
  GNG7 (102115852): guanine nucleotide-binding protein G(I)/G(S)/G(O) subunit gamma-7 [K04543]
  GNG8 (107128232): guanine nucleotide-binding protein G(I)/G(S)/G(O) subunit gamma-8 isoform X1 [K04544]
  102125944: guanine nucleotide-binding protein G(I)/G(S)/G(O) subunit gamma-10-like isoform X1 [K04545]
  GNG10 (107127614): guanine nucleotide-binding protein G(I)/G(S)/G(O) subunit gamma-10 [K04545]
  GNG11 (102133905): guanine nucleotide-binding protein G(I)/G(S)/G(O) subunit gamma-11 [K04546]
  GNG13 (123570590): guanine nucleotide-binding protein G(I)/G(S)/G(O) subunit gamma-13 [K04547]
  GNGT1 (102134312): guanine nucleotide-binding protein G(T) subunit gamma-T1 [K04548]
  GNGT2 (102142284): guanine nucleotide-binding protein G(I)/G(S)/G(O) subunit gamma-T2 [K04549]
  GNAI2 (101926144): guanine nucleotide-binding protein G(I) subunit alpha-2 [K04630]
  GNAI3 (102119905): guanine nucleotide-binding protein G(I) subunit alpha-3 [K04630]
  GNAI1 (102140224): guanine nucleotide-binding protein G(I) subunit alpha-1 isoform X1 [K04630]
  GNAS (102145630): guanine nucleotide-binding protein G(s) subunit alpha isoform X15 [K04632]
  107126444: neuroendocrine secretory protein 55 [K04632]
  GNAQ (102130397): guanine nucleotide-binding protein G(q) subunit alpha isoform X1 [K04634]
  GNA11 (102123885): guanine nucleotide-binding protein subunit alpha-11 [K04635]
  GNA13 (102127819): guanine nucleotide-binding protein subunit alpha-13 isoform X1 [K04639]
  SP1 (102115996): transcription factor Sp1 isoform X3 [K04684]
  RPS6KB1 (101925564): ribosomal protein S6 kinase beta-1 isoform X2 [K04688; EC 2.7.11.1]
  RPS6KB2 (102134845): ribosomal protein S6 kinase beta-2 isoform X1 [K04688; EC 2.7.11.1]
  STAT3 (102118402): signal transducer and activator of transcription 3 isoform X1 [K04692]
  BID (102143226): BH3-interacting domain death agonist isoform X2 [K04726]
  NFKBIA (101867458): NF-kappa-B inhibitor alpha [K04734]
  RELA (101867324): transcription factor p65 isoform X1 [K04735]
  ITPR1 (101865389): inositol 1,4,5-trisphosphate-gated calcium channel ITPR1 isoform X2 [K04958]
  ITPR2 (102115744): inositol 1,4,5-trisphosphate-gated calcium channel ITPR2 isoform X1 [K04959]
  ITPR3 (102116003): inositol 1,4,5-trisphosphate-gated calcium channel ITPR3 isoform X1 [K04960]
  CXCR2 (102139639): C-X-C chemokine receptor type 2 [K05050]
  IL6R (102116430): interleukin 6 receptor [K05055]
  IL6R (102117292): LOW QUALITY PROTEIN: interleukin-6 receptor subunit alpha [K05055]
  IL10RA (102127536): interleukin-10 receptor subunit alpha [K05134]
  IL10RB (102139461): interleukin-10 receptor subunit beta isoform X1 [K05135]
  IL6 (102138971): interleukin-6 precursor [K05405]
  102118223: C-C motif chemokine 3-like 1 [K05408]
  102119743: C-C motif chemokine 3-like [K05408]
  CCL3 (102136134): C-C motif chemokine 3 [K05408]
  135967619: C-C motif chemokine 3-like 1 [K05408]
  TBK1 (102144774): serine/threonine-protein kinase TBK1 isoform X1 [K05410; EC 2.7.11.10]
  IRF3 (102132745): interferon regulatory factor 3 isoform X1 [K05411]
  102115289: interferon alpha-17 [K05414]
  102140303: interferon alpha-1/13 [K05414]
  IFNA8 (102140954): interferon alpha-8 [K05414]
  102141352: interferon alpha-1/13-like [K05414]
  102141744: interferon alpha-1/13 [K05414]
  IFNA2 (102142148): interferon alpha-2 [K05414]
  IFNA6 (102143043): interferon alpha-6 [K05414]
  102144479: interferon alpha-14 [K05414]
  102144833: interferon alpha-4-like [K05414]
  102145208: interferon alpha-10 [K05414]
  102145962: interferon alpha-17 [K05414]
  102146344: interferon alpha-17-like [K05414]
  102146717: interferon alpha-17 [K05414]
  102147079: interferon alpha-17-like [K05414]
  123569038: interferon alpha-17-like [K05414]
  135967426: interferon alpha [K05414]
  IFNB1 (102115670): interferon beta [K05415]
  VEGFA (102140241): vascular endothelial growth factor A, long form isoform X1 [K05448]
  CX3CL1 (102117496): fractalkine [K05508]
  TAP1 (102142346): antigen peptide transporter 1 [K05653; EC 7.4.2.14]
  TAP2 (102143391): antigen peptide transporter 2 [K05654; EC 7.4.2.14]
  SRC (102116225): proto-oncogene tyrosine-protein kinase Src isoform X1 [K05704; EC 2.7.10.2]
  PTK2 (101925550): focal adhesion kinase 1 isoform X14 [K05725; EC 2.7.10.2]
  BCAR1 (102114845): breast cancer anti-estrogen resistance protein 1 isoform X4 [K05726]
  PXN (102138249): paxillin isoform X3 [K05760]
  PLCB4 (101925220): 1-phosphatidylinositol 4,5-bisphosphate phosphodiesterase beta-4 isoform X2 [K05858; EC 3.1.4.11]
  PLCB3 (102123165): 1-phosphatidylinositol 4,5-bisphosphate phosphodiesterase beta-3 [K05858; EC 3.1.4.11]
  PLCB2 (102136896): 1-phosphatidylinositol 4,5-bisphosphate phosphodiesterase beta-2 isoform X1 [K05858; EC 3.1.4.11]
  PLCB1 (102140615): 1-phosphatidylinositol 4,5-bisphosphate phosphodiesterase beta-1 isoform X1 [K05858; EC 3.1.4.11]
  CREB1 (102141699): cyclic AMP-responsive element-binding protein 1 isoform X2 [K05870]
  PTK2B (102130539): protein-tyrosine kinase 2-beta isoform X2 [K05871; EC 2.7.10.2]
  PPP3R2 (101866439): calcineurin subunit B type 2 [K06268]
  PPP3R1 (102137250): calcineurin subunit B type 1 isoform X1 [K06268]
  ITGAV (102116249): integrin alpha-V isoform X1 [K06487]
  ITGB3 (102117791): integrin beta-3 isoform X1 [K06493]
  RB1 (102145859): retinoblastoma-associated protein isoform X1 [K06618]
  E2F3 (102138138): transcription factor E2F3 isoform X1 [K06620]
  CDKN2A (102135474): tumor suppressor ARF isoform X1 [K06621]
  CDKN1A (102136063): cyclin-dependent kinase inhibitor 1 [K06625]
  MDM2 (102136323): E3 ubiquitin-protein ligase Mdm2 isoform X1 [K06643; EC 2.3.2.27]
  102116527: HLA class I histocompatibility antigen, alpha chain G-like isoform X1 [K06751]
  102117143: LOW QUALITY PROTEIN: patr class I histocompatibility antigen, B-1 alpha chain [K06751]
  Mafa (102120132): class I histocompatibility antigen, Gogo-B*0101 alpha chain precursor [K06751]
  MAFA-F (102122138): mamu class I histocompatibility antigen, alpha chain F precursor [K06751]
  Mafa-B (102123548): class I histocompatibility antigen, Gogo-B*0103 alpha chain precursor [K06751]
  Mafa-E (102138874): popy class I histocompatibility antigen, alpha chain E isoform 1 precursor [K06751]
  MAFA-B (102138883): class I histocompatibility antigen, Gogo-B*0103 alpha chain isoform X1 [K06751]
  102140002: LOW QUALITY PROTEIN: class I histocompatibility antigen, Gogo-B*0103 alpha chain-like [K06751]
  102141835: class I histocompatibility antigen, Gogo-B*0101 alpha chain isoform X1 [K06751]
  135964326: MHC class I antigen [K06751]
  135970329: MHC class I antigen [K06751]
  135970331: MHC class I antigen [K06751]
  135970333: MHC class I antigen [K06751]
  135970336: MHC class I antigen [K06751]
  135970341: MHC class I antigen [K06751]
  135970343: MHC class I antigen [K06751]
  135970345: MHC class I antigen [K06751]
  MTOR (102128371): serine/threonine-protein kinase mTOR isoform X1 [K07203; EC 2.7.11.1]
  EIF4EBP1 (102132583): eukaryotic translation initiation factor 4E-binding protein 1 [K07205]
  TSC1 (102124229): hamartin isoform X1 [K07206]
  TSC2 (102140628): tuberin isoform X1 [K07207]
  RHEB (102127243): GTP-binding protein Rheb isoform X1 [K07208]
  IKBKB (102146604): inhibitor of nuclear factor kappa-B kinase subunit beta isoform X1 [K07209; EC 2.7.11.10]
  IKBKG (102115368): NF-kappa-B essential modulator isoform X1 [K07210]
  135964355: NF-kappa-B essential modulator isoform X1 [K07210]
  ARHGEF12 (102118758): rho guanine nucleotide exchange factor 12 isoform X1 [K07532]
  GNB3 (102125334): guanine nucleotide-binding protein G(I)/G(S)/G(T) subunit beta-3 isoform X2 [K07825]
  GNG2 (101925341): guanine nucleotide-binding protein G(I)/G(S)/G(O) subunit gamma-2 [K07826]
  KRAS (102131483): GTPase KRas isoform X1 [K07827]
  NRAS (102137913): GTPase NRas [K07828]
  RAC2 (102137056): ras-related C3 botulinum toxin substrate 2 [K07860]
  RAC3 (102143597): ras-related C3 botulinum toxin substrate 3 isoform X1 [K07861]
  ADCY1 (102147015): adenylate cyclase type 1 isoform X1 [K08041; EC 4.6.1.1]
  ADCY2 (102130114): adenylate cyclase type 2 [K08042; EC 4.6.1.1]
  ADCY3 (101925741): adenylate cyclase type 3 isoform X3 [K08043; EC 4.6.1.1]
  ADCY4 (102123837): adenylate cyclase type 4 isoform X1 [K08044; EC 4.6.1.1]
  ADCY5 (102135142): adenylate cyclase type 5 isoform X1 [K08045; EC 4.6.1.1]
  ADCY6 (102116122): adenylate cyclase type 6 [K08046; EC 4.6.1.1]
  ADCY7 (102125718): adenylate cyclase type 7 isoform X1 [K08047; EC 4.6.1.1]
  ADCY8 (102144854): adenylate cyclase type 8 isoform X1 [K08048; EC 4.6.1.1]
  ADCY9 (102135923): adenylate cyclase type 9 isoform X1 [K08049; EC 4.6.1.1]
  B2M (101867173): beta-2-microglobulin isoform X1 [K08055]
  PDIA3 (102146944): protein disulfide-isomerase A3 isoform X1 [K08056; EC 5.3.4.1]
  CALR (102121336): calreticulin [K08057]
  TAPBP (102124831): tapasin isoform X1 [K08058]
  102117102: cytochrome c [K08738]
  CYCS (102120205): cytochrome c [K08738]
  102120841: cytochrome c [K08738]
  102123704: cytochrome c [K08738]
  102125088: cytochrome c [K08738]
  102127614: cytochrome c [K08738]
  102136392: cytochrome c [K08738]
  102141866: cytochrome c [K08738]
  107127908: cytochrome c [K08738]
  107130218: cytochrome c [K08738]
  CREB5 (102123367): cyclic AMP-responsive element-binding protein 5 isoform X1 [K09047]
  CREB3L4 (102134095): cyclic AMP-responsive element-binding protein 3-like protein 4 isoform X2 [K09048]
  CREB3L3 (102136437): cyclic AMP-responsive element-binding protein 3-like protein 3 isoform X1 [K09048]
  CREB3 (102139679): cyclic AMP-responsive element-binding protein 3 [K09048]
  CREB3L1 (102142378): cyclic AMP-responsive element-binding protein 3-like protein 1 [K09048]
  CREB3L2 (102146405): cyclic AMP-responsive element-binding protein 3-like protein 2 isoform X1 [K09048]
  ATF6B (102129446): cyclic AMP-dependent transcription factor ATF-6 beta isoform X1 [K09049]
  E2F2 (102128093): transcription factor E2F2 isoform X1 [K09389]
  TRAF5 (102142772): TNF receptor-associated factor 5 isoform X1 [K09849]
  CXCL8 (102127272): interleukin-8 [K10030]
  CXCL12 (102124268): stromal cell-derived factor 1 isoform X5 [K10031]
  JAK1 (102123983): tyrosine-protein kinase JAK1 isoform X1 [K11217; EC 2.7.10.2]
  PTGS2 (102143028): prostaglandin G/H synthase 2 [K11987; EC 1.14.99.1]
  ARHGEF1 (102143411): rho guanine nucleotide exchange factor 1 isoform X5 [K12330]
  ARHGEF11 (102122452): rho guanine nucleotide exchange factor 11 isoform X1 [K12331]
  CCL5 (107127795): C-C motif chemokine 5 [K12499]
  STING1 (102142250): stimulator of interferon genes protein isoform X1 [K12654]
  102117861: C-C motif chemokine 4 [K12964]
  102136805: C-C motif chemokine 4 [K12964]
  135967628: C-C motif chemokine 4 [K12964]
  135967642: C-C motif chemokine 4 [K12964]
  BAK1 (102142357): bcl-2 homologous antagonist/killer isoform X1 [K14021]
  CCL2 (102135739): C-C motif chemokine 2 [K14624]
  AKAP13 (101925270): A-kinase anchor protein 13 isoform X1 [K16529]
  NFATC2 (102136960): nuclear factor of activated T-cells, cytoplasmic 2 isoform X1 [K17332]
  NFATC3 (102136724): nuclear factor of activated T-cells, cytoplasmic 3 isoform X1 [K17333]
  NFATC4 (102125274): nuclear factor of activated T-cells, cytoplasmic 4 isoform X2 [K17334]
  ROCK2 (102133054): rho-associated protein kinase 2 isoform X3 [K17388; EC 2.7.11.39]
  E2F1 (102146018): transcription factor E2F1 [K17454]
  CGAS (102133276): cyclic GMP-AMP synthase isoform X1 [K17834; EC 2.7.7.86]
  PRKCB (102116992): protein kinase C beta type isoform X1 [K19662; EC 2.7.11.13]
  PRKCG (101865773): protein kinase C gamma type [K19663; EC 2.7.11.13]
  TAPBPL (102138848): tapasin-related protein isoform X1 [K28445]
